Organism: Cenchrus purpureus
Source: MapMan bin assignment (PLAZA 5.0)

Genes assigned to this bin (6):
GWHGAORA050270, GWHGAORA048074, GWHGAORA002390, GWHGAORA065484, GWHGAORA007718, GWHGAORA020546

MapMan bin: RNA biosynthesis > transcriptional regulation > transcriptional co-regulator (Pirin)
Identifier: 15.5.54
Parent bin: RNA biosynthesis > transcriptional regulation
